# Peaxi162Scf00017g03268 targets

Organism: Petunia axillaris
Source: PlantRegMap
Method: promoter scan with the factor's binding motif, no further support

Genes with the motif in their promoter (545):
Peaxi162Scf00000g04012 Peaxi162Scf00001g00023 Peaxi162Scf00001g00030 Peaxi162Scf00001g00347 Peaxi162Scf00001g00511 Peaxi162Scf00001g00529 Peaxi162Scf00001g04112 Peaxi162Scf00002g00816 Peaxi162Scf00002g01617 Peaxi162Scf00002g02831 Peaxi162Scf00002g04712 Peaxi162Scf00003g01526 Peaxi162Scf00003g04318 Peaxi162Scf00003g05120 Peaxi162Scf00003g05369 Peaxi162Scf00004g00010 Peaxi162Scf00005g00322 Peaxi162Scf00005g04017 Peaxi162Scf00007g00122 Peaxi162Scf00007g01730 Peaxi162Scf00008g00097 Peaxi162Scf00009g00082 Peaxi162Scf00009g00321 Peaxi162Scf00009g00347 Peaxi162Scf00010g00920
Peaxi162Scf00010g01615 Peaxi162Scf00011g00097 Peaxi162Scf00011g00427 Peaxi162Scf00011g00744 Peaxi162Scf00011g00748 Peaxi162Scf00011g01425 Peaxi162Scf00011g01843 Peaxi162Scf00013g00059 Peaxi162Scf00013g00084 Peaxi162Scf00013g01119 Peaxi162Scf00013g03324 Peaxi162Scf00015g00141 Peaxi162Scf00015g00444 Peaxi162Scf00015g01034 Peaxi162Scf00015g01122 Peaxi162Scf00015g01914 Peaxi162Scf00015g02216 Peaxi162Scf00016g00338 Peaxi162Scf00016g01135 Peaxi162Scf00016g01215 Peaxi162Scf00016g01734 Peaxi162Scf00016g02523 Peaxi162Scf00016g03020 Peaxi162Scf00016g03341 Peaxi162Scf00017g02219
Peaxi162Scf00017g02636 Peaxi162Scf00017g02718 Peaxi162Scf00017g03272 Peaxi162Scf00019g00016 Peaxi162Scf00020g00014 Peaxi162Scf00020g00211 Peaxi162Scf00020g01027 Peaxi162Scf00020g01029 Peaxi162Scf00020g01031 Peaxi162Scf00020g01929 Peaxi162Scf00020g02136 Peaxi162Scf00021g00016 Peaxi162Scf00021g00116 Peaxi162Scf00022g00037 Peaxi162Scf00024g01711 Peaxi162Scf00024g02014 Peaxi162Scf00024g02015 Peaxi162Scf00024g02219 Peaxi162Scf00025g02620 Peaxi162Scf00027g02614 Peaxi162Scf00029g02913 Peaxi162Scf00032g00022 Peaxi162Scf00034g02720 Peaxi162Scf00036g00164 Peaxi162Scf00037g00231
Peaxi162Scf00037g01327 Peaxi162Scf00038g00727 Peaxi162Scf00038g01036 Peaxi162Scf00038g01132 Peaxi162Scf00038g01219 Peaxi162Scf00038g02443 Peaxi162Scf00039g00007 Peaxi162Scf00039g00123 Peaxi162Scf00039g00419 Peaxi162Scf00045g00023 Peaxi162Scf00045g00725 Peaxi162Scf00045g01021 Peaxi162Scf00045g01122 Peaxi162Scf00045g01328 Peaxi162Scf00047g00103 Peaxi162Scf00047g00186 Peaxi162Scf00047g00239 Peaxi162Scf00047g01225 Peaxi162Scf00047g01613 Peaxi162Scf00047g01928 Peaxi162Scf00047g02035 Peaxi162Scf00047g02324 Peaxi162Scf00049t00131 Peaxi162Scf00050g00146 Peaxi162Scf00051g01311
Peaxi162Scf00051g01514 Peaxi162Scf00052g00115 Peaxi162Scf00052g01815 Peaxi162Scf00052g02011 Peaxi162Scf00053g00315 Peaxi162Scf00054g00172 Peaxi162Scf00055g02414 Peaxi162Scf00057g00095 Peaxi162Scf00059g01815 Peaxi162Scf00060g00017 Peaxi162Scf00062g00419 Peaxi162Scf00064g00127 Peaxi162Scf00064g00135 Peaxi162Scf00065t00052 Peaxi162Scf00066g00114 Peaxi162Scf00067g00118 Peaxi162Scf00069g00093 Peaxi162Scf00069g01217 Peaxi162Scf00069g01927 Peaxi162Scf00071g00114 Peaxi162Scf00072g00064 Peaxi162Scf00073g02123 Peaxi162Scf00073g02341 Peaxi162Scf00074g01724 Peaxi162Scf00076g00717
Peaxi162Scf00080g00202 Peaxi162Scf00080g01715 Peaxi162Scf00081g00620 Peaxi162Scf00084g00119 Peaxi162Scf00084g00613 Peaxi162Scf00084g00718 Peaxi162Scf00087g00199 Peaxi162Scf00087t00131 Peaxi162Scf00087t00221 Peaxi162Scf00089g00038 Peaxi162Scf00089g00145 Peaxi162Scf00089g00522 Peaxi162Scf00091g00074 Peaxi162Scf00095g00061 Peaxi162Scf00096g00126 Peaxi162Scf00096g00151 Peaxi162Scf00096g00154 Peaxi162Scf00096g01526 Peaxi162Scf00097g00027 Peaxi162Scf00097g00108 Peaxi162Scf00097g00159 Peaxi162Scf00099g00081 Peaxi162Scf00100g00024 Peaxi162Scf00101g00166 Peaxi162Scf00102g00814
Peaxi162Scf00102g01056 Peaxi162Scf00102g01343 Peaxi162Scf00102g01433 Peaxi162Scf00102g01437 Peaxi162Scf00102g01843 Peaxi162Scf00102g01844 Peaxi162Scf00103g00144 Peaxi162Scf00103g00912 Peaxi162Scf00103g01616 Peaxi162Scf00104g00014 Peaxi162Scf00104g00083 Peaxi162Scf00106g00072 Peaxi162Scf00108g00417 Peaxi162Scf00108g01217 Peaxi162Scf00109g00049 Peaxi162Scf00110g00619 Peaxi162Scf00111g00008 Peaxi162Scf00111g00115 Peaxi162Scf00111g00627 Peaxi162Scf00114g00043 Peaxi162Scf00116g00042 Peaxi162Scf00116g00214 Peaxi162Scf00116g00813 Peaxi162Scf00117g00114 Peaxi162Scf00119g00073
Peaxi162Scf00120g00144 Peaxi162Scf00120g01114 Peaxi162Scf00120g01529 Peaxi162Scf00122g00234 Peaxi162Scf00123g00047 Peaxi162Scf00123g01729 Peaxi162Scf00127g00194 Peaxi162Scf00127g01814 Peaxi162Scf00128g00142 Peaxi162Scf00128g00544 Peaxi162Scf00128g00827 Peaxi162Scf00128g01411 Peaxi162Scf00128g01632 Peaxi162Scf00129g00230 Peaxi162Scf00129g00512 Peaxi162Scf00132g00020 Peaxi162Scf00135g00416 Peaxi162Scf00136g00006 Peaxi162Scf00139g00049 Peaxi162Scf00140g01136 Peaxi162Scf00140g01214 Peaxi162Scf00141g00331 Peaxi162Scf00141g01024 Peaxi162Scf00145g02113 Peaxi162Scf00150g00316
Peaxi162Scf00152g00093 Peaxi162Scf00152g00736 Peaxi162Scf00152g01116 Peaxi162Scf00154g00934 Peaxi162Scf00155g00096 Peaxi162Scf00155g00103 Peaxi162Scf00155g00121 Peaxi162Scf00157g01643 Peaxi162Scf00158g00003 Peaxi162Scf00159g01029 Peaxi162Scf00160g00837 Peaxi162Scf00162g00213 Peaxi162Scf00164g01526 Peaxi162Scf00166g00530 Peaxi162Scf00167g01124 Peaxi162Scf00168g00049 Peaxi162Scf00169g00014 Peaxi162Scf00171g00341 Peaxi162Scf00171g00532 Peaxi162Scf00174g00118 Peaxi162Scf00174g00315 Peaxi162Scf00176g00104 Peaxi162Scf00178g00015 Peaxi162Scf00178g00711 Peaxi162Scf00182g00118
Peaxi162Scf00182g00711 Peaxi162Scf00184g01313 Peaxi162Scf00185g00071 Peaxi162Scf00185g00827 Peaxi162Scf00187g00613 Peaxi162Scf00188g00102 Peaxi162Scf00188g01334 Peaxi162Scf00189g00133 Peaxi162Scf00189g00917 Peaxi162Scf00190g00910 Peaxi162Scf00190g01521 Peaxi162Scf00191g01018 Peaxi162Scf00191g01019 Peaxi162Scf00192g00019 Peaxi162Scf00192g00920 Peaxi162Scf00194g00424 Peaxi162Scf00194g00518 Peaxi162Scf00194g00929 Peaxi162Scf00199g00091 Peaxi162Scf00199g00111 Peaxi162Scf00207g01375 Peaxi162Scf00209g00086 Peaxi162Scf00216g00001 Peaxi162Scf00216g00008 Peaxi162Scf00216g00116
Peaxi162Scf00217g00101 Peaxi162Scf00222g00915 Peaxi162Scf00224g00021 Peaxi162Scf00225g00057 Peaxi162Scf00226g00059 Peaxi162Scf00226g00411 Peaxi162Scf00227g00714 Peaxi162Scf00227g00915 Peaxi162Scf00229g01210 Peaxi162Scf00231g00125 Peaxi162Scf00231g00322 Peaxi162Scf00235g00217 Peaxi162Scf00235g00517 Peaxi162Scf00235t00031 Peaxi162Scf00235t00041 Peaxi162Scf00244g01214 Peaxi162Scf00245g00322 Peaxi162Scf00247g00111 Peaxi162Scf00248g00011 Peaxi162Scf00251g01217 Peaxi162Scf00252g00227 Peaxi162Scf00253g00061 Peaxi162Scf00254g00104 Peaxi162Scf00254g00147 Peaxi162Scf00258g00519
Peaxi162Scf00258g00523 Peaxi162Scf00258g00720 Peaxi162Scf00258g00731 Peaxi162Scf00262g01517 Peaxi162Scf00263g00219 Peaxi162Scf00263g00418 Peaxi162Scf00264g00511 Peaxi162Scf00268g01133 Peaxi162Scf00269g01520 Peaxi162Scf00274g00004 Peaxi162Scf00274g00122 Peaxi162Scf00274g00842 Peaxi162Scf00282g00011 Peaxi162Scf00284t00011 Peaxi162Scf00285g00930 Peaxi162Scf00287g00122 Peaxi162Scf00288g00007 Peaxi162Scf00290g00313 Peaxi162Scf00292g00042 Peaxi162Scf00299g00847 Peaxi162Scf00301g00002 Peaxi162Scf00301t00041 Peaxi162Scf00301t00071 Peaxi162Scf00304g00108 Peaxi162Scf00304g00134
Peaxi162Scf00304g01115 Peaxi162Scf00309g00511 Peaxi162Scf00314g00332 Peaxi162Scf00314g00930 Peaxi162Scf00315g01119 Peaxi162Scf00316g00045 Peaxi162Scf00316g00049 Peaxi162Scf00316g00055 Peaxi162Scf00316g00058 Peaxi162Scf00316g00328 Peaxi162Scf00316g00329 Peaxi162Scf00316g00411 Peaxi162Scf00316g00521 Peaxi162Scf00320g00019 Peaxi162Scf00320g00071 Peaxi162Scf00328g00820 Peaxi162Scf00329g00432 Peaxi162Scf00330g00043 Peaxi162Scf00332g00329 Peaxi162Scf00332g00534 Peaxi162Scf00333g00512 Peaxi162Scf00336g00010 Peaxi162Scf00341g00621 Peaxi162Scf00342g00125 Peaxi162Scf00347g00104
Peaxi162Scf00347g00329 Peaxi162Scf00347g00420 Peaxi162Scf00347g00821 Peaxi162Scf00351g00524 Peaxi162Scf00352g00717 Peaxi162Scf00354g00048 Peaxi162Scf00357g00620 Peaxi162Scf00357g00829 Peaxi162Scf00357t00032 Peaxi162Scf00357t00061 Peaxi162Scf00357t00062 Peaxi162Scf00359g01222 Peaxi162Scf00360g00032 Peaxi162Scf00360g00056 Peaxi162Scf00362g00022 Peaxi162Scf00362g01160 Peaxi162Scf00362g01183 Peaxi162Scf00366g00630 Peaxi162Scf00366g10014 Peaxi162Scf00368g00814 Peaxi162Scf00377g00022 Peaxi162Scf00377t00021 Peaxi162Scf00382g00023 Peaxi162Scf00383g00920 Peaxi162Scf00384g00211
Peaxi162Scf00385g00076 Peaxi162Scf00385g00085 Peaxi162Scf00391g00525 Peaxi162Scf00392g00017 Peaxi162Scf00392g00124 Peaxi162Scf00393g00062 Peaxi162Scf00394g00818 Peaxi162Scf00395g00062 Peaxi162Scf00397g00041 Peaxi162Scf00399g00922 Peaxi162Scf00400g00075 Peaxi162Scf00401g00018 Peaxi162Scf00401g00524 Peaxi162Scf00402g00084 Peaxi162Scf00404g00019 Peaxi162Scf00404g00058 Peaxi162Scf00406g00211 Peaxi162Scf00406g00711 Peaxi162Scf00408g00840 Peaxi162Scf00415g00213 Peaxi162Scf00417g01021 Peaxi162Scf00420g00442 Peaxi162Scf00420g00736 Peaxi162Scf00420g00945 Peaxi162Scf00421g00322
Peaxi162Scf00433g00413 Peaxi162Scf00437g00026 Peaxi162Scf00437g00069 Peaxi162Scf00438g00624 Peaxi162Scf00439g00012 Peaxi162Scf00444g00422 Peaxi162Scf00447g00066 Peaxi162Scf00447g10119 Peaxi162Scf00451g00021 Peaxi162Scf00451g00430 Peaxi162Scf00452g00841 Peaxi162Scf00455g01310 Peaxi162Scf00458g00011 Peaxi162Scf00462g00085 Peaxi162Scf00471g00710 Peaxi162Scf00476g00615 Peaxi162Scf00480g00036 Peaxi162Scf00482g00411 Peaxi162Scf00483g00029 Peaxi162Scf00492g00068 Peaxi162Scf00495g00123 Peaxi162Scf00499g00610 Peaxi162Scf00500g00117 Peaxi162Scf00501g00021 Peaxi162Scf00501g00124
Peaxi162Scf00501g00317 Peaxi162Scf00504g00008 Peaxi162Scf00516g00333 Peaxi162Scf00518g00425 Peaxi162Scf00520g00115 Peaxi162Scf00528g00220 Peaxi162Scf00530g00824 Peaxi162Scf00536g00711 Peaxi162Scf00543g00051 Peaxi162Scf00544g00618 Peaxi162Scf00547g00104 Peaxi162Scf00548g00028 Peaxi162Scf00549g00014 Peaxi162Scf00549g00220 Peaxi162Scf00550g00530 Peaxi162Scf00553g00086 Peaxi162Scf00553g00539 Peaxi162Scf00560g00733 Peaxi162Scf00562g00411 Peaxi162Scf00563g00007 Peaxi162Scf00563g00415 Peaxi162Scf00571g00523 Peaxi162Scf00572g00217 Peaxi162Scf00575g00313 Peaxi162Scf00575g00314
Peaxi162Scf00577g00029 Peaxi162Scf00579g00010 Peaxi162Scf00583g00122 Peaxi162Scf00586g00008 Peaxi162Scf00600t00051 Peaxi162Scf00604g00026 Peaxi162Scf00610g00115 Peaxi162Scf00637g00111 Peaxi162Scf00647g00324 Peaxi162Scf00648g00316 Peaxi162Scf00648g00320 Peaxi162Scf00650g00037 Peaxi162Scf00667g00045 Peaxi162Scf00672g00077 Peaxi162Scf00673g00026 Peaxi162Scf00673g00410 Peaxi162Scf00681g00011 Peaxi162Scf00683g00159 Peaxi162Scf00691g00055 Peaxi162Scf00692g00120 Peaxi162Scf00694g00117 Peaxi162Scf00696g00013 Peaxi162Scf00698g00016 Peaxi162Scf00700g00031 Peaxi162Scf00700g00717
Peaxi162Scf00701g00031 Peaxi162Scf00702g00617 Peaxi162Scf00713g00038 Peaxi162Scf00713g00612 Peaxi162Scf00720g00071 Peaxi162Scf00740g00422 Peaxi162Scf00740g00556 Peaxi162Scf00744g00349 Peaxi162Scf00745g00715 Peaxi162Scf00752g00310 Peaxi162Scf00753g00211 Peaxi162Scf00753g00336 Peaxi162Scf00758g00054 Peaxi162Scf00772g00076 Peaxi162Scf00781g00011 Peaxi162Scf00786g00119 Peaxi162Scf00795g00039 Peaxi162Scf00802g00022 Peaxi162Scf00812g00041 Peaxi162Scf00813g00223 Peaxi162Scf00815g00353 Peaxi162Scf00819g00416 Peaxi162Scf00825g00013 Peaxi162Scf00839g00021 Peaxi162Scf00840g00117
Peaxi162Scf00858g00217 Peaxi162Scf00875g00230 Peaxi162Scf00876g00221 Peaxi162Scf00877g00020 Peaxi162Scf00878g00327 Peaxi162Scf00884g00213 Peaxi162Scf00886g00026 Peaxi162Scf00890g00018 Peaxi162Scf00895g00039 Peaxi162Scf00904g00123 Peaxi162Scf00904g00466 Peaxi162Scf00904g00476 Peaxi162Scf00911g00042 Peaxi162Scf00921g00131 Peaxi162Scf00937g00013 Peaxi162Scf00942g00122 Peaxi162Scf00948g00222 Peaxi162Scf00949g00112 Peaxi162Scf00957g00032 Peaxi162Scf00957g00235 Peaxi162Scf00964g00153 Peaxi162Scf00966g00124 Peaxi162Scf00991g00212 Peaxi162Scf00991t00031 Peaxi162Scf00995g00016
Peaxi162Scf01010g00026 Peaxi162Scf01012g00019 Peaxi162Scf01039g10028 Peaxi162Scf01060g00145 Peaxi162Scf01064g00257 Peaxi162Scf01086g00149 Peaxi162Scf01093g00218 Peaxi162Scf01097g00415 Peaxi162Scf01108g00213 Peaxi162Scf01123g00025 Peaxi162Scf01123g00228 Peaxi162Scf01130g00215 Peaxi162Scf01141g00031 Peaxi162Scf01141g00124 Peaxi162Scf01168g00115 Peaxi162Scf01178g00019 Peaxi162Scf01178g00115 Peaxi162Scf01181g00004 Peaxi162Scf01211g10016 Peaxi162Scf01227g00031 Peaxi162Scf01238g00112 Peaxi162Scf01242g00143 Peaxi162Scf01265g00124 Peaxi162Scf01278g00007 Peaxi162Scf01286g00120
Peaxi162Scf01294g00125 Peaxi162Scf01312g00016 Peaxi162Scf01315g00113 Peaxi162Scf01316g00014 Peaxi162Scf01343g00113 Peaxi162Scf01343t00011 Peaxi162Scf01363g00027 Peaxi162Scf01393g00015 Peaxi162Scf01419g00122 Peaxi162Scf01517g00010 Peaxi162Scf01517g00134 Peaxi162Scf01573g00010 Peaxi162Scf01650g00048 Peaxi162Scf01969g00034 Peaxi162Scf02135g00002 Peaxi162Scf11003g00016 Peaxi162Scf36127g00005 Peaxi162Scf65827g00001 Peaxi162Scf68011g00001 Peaxi162Scf77215t00001
